Organism: Candidatus Rhodoluna planktonica. Proteins placed by automatic annotation (unreviewed entries).

Sub-pathway: L-alanine and anthranilate from L-kynurenine
Step 1 of 1: kynureninase (EC 3.7.1.3). Genes: A4Z71_05620 (A0A1D9E122)
  3-hydroxy-L-kynurenine + H2O = 3-hydroxyanthranilate + L-alanine + H(+) [RHEA:25143]
  L-kynurenine + H2O = anthranilate + L-alanine + H(+) [RHEA:16813]

Pathway: L-kynurenine degradation (amino-acid degradation) in Candidatus Rhodoluna planktonica.
